Lipoprotein biosynthesis (signal peptide cleavage) in Azospirillum doebereinerae

Class: Protein modification. Proteins placed by automatic annotation (unreviewed entries).

Other members. Genes: lspA (EJ913_03780, A0A3S0V8C4)
